UDP-alpha-D-glucuronate biosynthesis in Amedibacillus dolichus

Class: Nucleotide-sugar biosynthesis. Proteins placed by automatic annotation (unreviewed entries).

Sub-pathway: UDP-alpha-D-glucuronate from UDP-alpha-D-glucose
Step 1 of 1: UDP-glucose 6-dehydrogenase (EC 1.1.1.22). Genes: DWZ83_10860 (A0A415NUN1)
  UDP-alpha-D-glucose + 2 NAD(+) + H2O = UDP-alpha-D-glucuronate + 2 NADH + 3 H(+) [RHEA:23596]
